Organism: Zea mays M162W
Source: MaizeGDB_E2P2_M162W E2P2 pathway table (computationally predicted pathway/genome database)

Steps:
1. pyruvate + NADH + H+ <=> (S)-lactate + NAD+ (EC 1.1.1.27)
   enzyme: L-lactate dehydrogenase, encoded by Zm00033ab242660, Zm00033ab242670

Genes (2): Zm00033ab242660, Zm00033ab242670

This is the pathway pyruvate fermentation to (S)-lactate

Identifier: PWY-5481
Synonyms: pyruvic acid fermentation to L-lactic acid
Pathway class: Pyruvate Fermentation to Lactate
Evidence in the reference record: computational

Summary (from the reference record of this pathway):
Pyruvate, the final product of glycolysis, is often converted to lactate in the absence of oxygen. The reaction helps the organism alleviate excess of reducing power in the form of NADH. The enzyme catalyzing this reaction, lactate dehydrogenase, is found in most organisms, including both prokaryotes and eukaryotes. Although there is evidence for protein with similarity to lactate dehydrogenase in Arabidopsis, the biochemical activity and biological importance of this enzyme has not been characterized in this species. But, there is evidence that lactose dehydrogenase transcripts are up-regulated in other plant species, such as tomato, under anoxic conditions. An accompanying rise in lactate dehydrogenase activity occurs under these conditions [PMID 9426593]. pyruvate, the final product of glycolysis, is often converted to lactate in the absence of oxygen. The reaction helps the organism alleviate excess of reducing power in the form of NADH. The enzyme catalyzing this reaction, lactate dehydrogenase, is found in most organisms, including both prokaryotes and eukaryotes.
